Carbohydrate metabolism > fermentation > lactic acid fermentation
Cucumis sativus L., MapMan bin assignment (PLAZA 5.0)

Identifier: 3.11.2
Parent bin: Carbohydrate metabolism > fermentation
Child terms with annotated genes: Carbohydrate metabolism > fermentation > lactic acid fermentation > L-lactate dehydrogenase (1)

Carbohydrate metabolism > fermentation > lactic acid fermentation > L-lactate dehydrogenase (1):
- CsaV3_5G004150
